# Amino sugar and nucleotide sugar metabolism - Postia placenta
KEGG pathway ppl00520
Organism: Postia placenta (Eukaryotes > Fungi > Basidiomycetes > Agaricomycetes)
Genes are placed on KEGG's reference pathway by orthology. The organism may not use every step.
Only part of this genome's gene assignments is listed here.
Class: Metabolism > Glycan biosynthesis and metabolism

[Reactions]
alpha-D-Glucose => alpha-D-Glucose 6-phosphate. ATP + alpha-D-Glucose <=> ADP + alpha-D-Glucose 6-phosphate (R01786, EC 2.7.1.1). Catalysed by hexokinase: POSPLDRAFT_92142.
D-Mannose => D-Mannose 6-phosphate. ATP + D-Mannose <=> ADP + D-Mannose 6-phosphate (R01326, EC 2.7.1.1). Catalysed by hexokinase: POSPLDRAFT_92142.
D-Fructose 6-phosphate <=> D-Mannose 6-phosphate. D-Mannose 6-phosphate <=> D-Fructose 6-phosphate (R00772, EC 5.3.1.8). Catalysed by mannose-6-phosphate isomerase: POSPLDRAFT_40389.
alpha-D-Galactose 1-phosphate <=> UDP-alpha-D-galactose. UDP-glucose + alpha-D-Galactose 1-phosphate <=> D-Glucose 1-phosphate + UDP-alpha-D-galactose (R00955, EC 2.7.7.12). Catalysed by UDPglucose--hexose-1-phosphate uridylyltransferase: POSPLDRAFT_89107.
UDP-N-acetyl-alpha-D-glucosamine => Chitin. UDP-N-acetyl-alpha-D-glucosamine + Chitin <=> UDP + Chitin (R02335, EC 2.4.1.16). Catalysed by chitin synthase: POSPLDRAFT_102866, POSPLDRAFT_89583, POSPLDRAFT_90532, POSPLDRAFT_92912.
Chitin => N-Acetyl-D-glucosamine. Chitin + H2O <=> N-Acetyl-D-glucosamine + Chitin (R01206, EC 3.2.1.14). Catalysed by chitinase: POSPLDRAFT_101399, POSPLDRAFT_107968, POSPLDRAFT_114058, POSPLDRAFT_118230, POSPLDRAFT_121822, POSPLDRAFT_126595, POSPLDRAFT_127751, POSPLDRAFT_128923, POSPLDRAFT_134913, POSPLDRAFT_134914, POSPLDRAFT_134918, POSPLDRAFT_134923, POSPLDRAFT_53332, POSPLDRAFT_58726, POSPLDRAFT_93624.
N-Acetyl-D-glucosamine 6-phosphate => D-Glucosamine 6-phosphate. N-Acetyl-D-glucosamine 6-phosphate + H2O <=> D-Glucosamine 6-phosphate + Acetate (R02059, EC 3.5.1.25). Catalysed by N-acetylglucosamine-6-phosphate deacetylase: POSPLDRAFT_111525, POSPLDRAFT_25630.
D-Glucosamine => D-Glucosamine 6-phosphate. ATP + D-Glucosamine <=> ADP + D-Glucosamine 6-phosphate (R01961, EC 2.7.1.1). Catalysed by hexokinase: POSPLDRAFT_92142.
Chitin => Chitobiose. Chitin + H2O <=> Chitobiose + Chitin (R02334, EC 3.2.1.14). Catalysed by chitinase: POSPLDRAFT_101399, POSPLDRAFT_107968, POSPLDRAFT_114058, POSPLDRAFT_118230, POSPLDRAFT_121822, POSPLDRAFT_126595, POSPLDRAFT_127751, POSPLDRAFT_128923, POSPLDRAFT_134913, POSPLDRAFT_134914, POSPLDRAFT_134918, POSPLDRAFT_134923, POSPLDRAFT_53332, POSPLDRAFT_58726, POSPLDRAFT_93624.
Chitobiose => N-Acetyl-D-glucosamine. Chitobiose + H2O <=> 2 N-Acetyl-D-glucosamine (R00022, EC 3.2.1.52). Catalysed by hexosaminidase: POSPLDRAFT_106181, POSPLDRAFT_134894, POSPLDRAFT_134907, POSPLDRAFT_135046, POSPLDRAFT_61331.
alpha-D-Glucose 6-phosphate <=> beta-D-Fructose 6-phosphate (R02740, EC 5.3.1.9). Catalysed by glucose-6-phosphate isomerase: POSPLDRAFT_96734.
alpha-D-Glucose 6-phosphate <=> D-Fructose 6-phosphate (R13199, EC 5.3.1.9). Catalysed by glucose-6-phosphate isomerase: POSPLDRAFT_96734.
1,4-beta-D-Xylan => D-Xylose. D-Xylose + 1,4-beta-D-Xylan <=> 1,4-beta-D-Xylan + H2O (R01433, EC 3.2.1.37). Catalysed by xylan 1,4-beta-xylosidase: POSPLDRAFT_134890.
Arabinan => L-Arabinose. Arabinan + H2O <=> Arabinan + L-Arabinose (R01762, EC 3.2.1.55). Catalysed by alpha-L-arabinofuranosidase: POSPLDRAFT_100251, POSPLDRAFT_94557.
D-Fructose => D-Fructose 6-phosphate. ATP + D-Fructose <=> ADP + D-Fructose 6-phosphate (R00760, EC 2.7.1.1). Catalysed by hexokinase: POSPLDRAFT_92142.
